Organism: Erigeron canadensis
Source: MapMan bin assignment (PLAZA 5.0)

Genes assigned to this bin (3):
- ECA233G3284
- ECA236G3752
- ECA240G1991

MapMan bin: Cell cycle organisation > cytokinesis > endoplasmic reticulum (ER) reorganisation > ER body formation factor (NAIP)
Identifier: 13.4.5.4
Parent bin: Cell cycle organisation > cytokinesis > endoplasmic reticulum (ER) reorganisation
